chorismate biosynthesis from 3-dehydroquinate

Organism: Zea mays B73
Source: MaizeGDB_E2P2_B73 E2P2 pathway table (computationally predicted pathway/genome database)

Identifier: PWY-6163
Pathway class: Chorismate Biosynthesis
Linked pathways: 3-dehydroquinate -> 3-dehydroquinate biosynthesis I
Evidence in the reference record: experimental

Summary (from the reference record of this pathway):
Background In this pathway chorismate is synthesized from 3-dehydroquinate. The pathway is found in prokaryotes (both bacteria and archaea) and several eukaryotes, including ascomycete fungi, apicomplexans, plants and algae [PMID 16963634]. However, it's starting point, 3-dehydroquinate, can be synthesized in different routes. In most microorganisms it is synthesized from D-erythrose 4-phosphate (see 3-dehydroquinate biosynthesis I), but the methanogens of the Euryarchaeota phylum utilize an alternative route [PMID 15182204] (see 3-dehydroquinate biosynthesis II (archaea)). Chorismate is an intermediate in the synthesis of the three aromatic amino acids: L-phenylalanine, L-tyrosine and L-tryptophan. These amino acids serve as substrates in other pathways for secondary metabolites such as alkaloids, flavonoids, lignin, coumarin, indole derivatives and other phenolic compounds [PMID 22296303]. Shikimate is an important intermediate in the chorismate biosynthetic pathway. It was first isolated from Japanese star anise. Shikimate is used for the production of some antiviral drugs used to halt the spread of the flu virus, but as a biosynthetic intermediate, it is usually not found in high concentrations in organisms. Shikimate can be easily harvested from the needles of several species of pine trees, and biosynthetic pathways in Escherichia coli have been enhanced to obtain sufficient amounts of the metabolite for commercial use. About this Pathway 3-deoxy-d-arabino-heptulosonate 7-phosphate synthase (DAHP synthase) catalyzes the condensation of phosphoenolpyruvate and D-erythrose 4-phosphate to form 3-deoxy-D-arabino-heptulosonate 7-phosphate (DAHP). It is a crucial enzyme that controls flux through the chorismate pathway in plants [PMID 22296303]. Three different isoforms of the enzyme encoded by aroF, aroG and aroH are expressed in Escherichia coli and these enzymes are subject to feedback inhibition by the aromatic amino acids produced [PMID 4884590]. 3-dehydroquinate synthase catalyzes the transformation of DAHP to 3-dehydroquinate (DHQ). While this reaction requires NAD as a cofactor, there is no net use of NAD as the reaction regenerates it. 3-dehydroquinate dehydratase hydrolyzes DHQ to 3-dehydroshikimate which is subsequently reduced to shikimate by shikimate dehydrogenase. Shikimate kinase catalyzes the fifth reaction in chorismate biosynthesis. The kinase forms a complex with the bifunctional DAHP synthase-chorismate mutase enzyme. The complex may serve as a regulatory unit [PMID 170268]. 5-enolpyruvoylshikimate-3-phosphate synthase catalyzes the penultimate step in chorismate biosynthesis. The synthase is activated by ammonium ions and exhibits allosteric behavior. Glyphosate (N-phosphonomethyl glycine) acts as a competitive inhibitor with respect to PEP and as a partial uncompetitive inhibitor with respect to shikimate 3-P [PMID 3111378, 7744055, 7589547]. Chorismate synthase acts in the shikimate pathway. It catalyses the conversion of 5-enolpyruvylshikimate 3-phosphate into chorismate, the key branch-point intermediate in aromatic biosynthesis.

Reactions in order:
1. 3-dehydroquinate => H2O + 3-dehydroshikimate (EC 4.2.1.10; 3-DEHYDROQUINATE-DEHYDRATASE-RXN)
   no enzyme is linked to this step in the database
2. H+ + 3-dehydroshikimate + NADPH => shikimate + NADP+ (EC 1.1.1.25; SHIKIMATE-5-DEHYDROGENASE-RXN)
   enzyme: shikimate dehydrogenase (NADP(+)), encoded by Zm00001eb131900, Zm00001eb137730, Zm00001eb410660
3. shikimate + ATP => H+ + shikimate 3-phosphate + ADP (EC 2.7.1.71; SHIKIMATE-KINASE-RXN)
   enzyme: shikimate kinase, encoded by Zm00001eb069000, Zm00001eb194410, Zm00001eb254940
4. shikimate 3-phosphate + phosphoenolpyruvate => 5-enolpyruvoyl-shikimate 3-phosphate + phosphate (EC 2.5.1.19; 2.5.1.19-RXN)
   enzyme: 3-phosphoshikimate 1-carboxyvinyltransferase, encoded by Zm00001eb378020
5. 5-enolpyruvoyl-shikimate 3-phosphate => phosphate + chorismate (EC 4.2.3.5; CHORISMATE-SYNTHASE-RXN)
   enzyme: chorismate synthase, encoded by Zm00001eb011020, Zm00001eb398410

Genes (9): Zm00001eb131900, Zm00001eb137730, Zm00001eb410660, Zm00001eb069000, Zm00001eb194410, Zm00001eb254940, Zm00001eb378020, Zm00001eb011020, Zm00001eb398410
